A KEGG organism pathway
Organism: Chlorella variabilis (Eukaryotes > Plants > Green algae > Trebouxiophyceae)
The steps and any description are KEGG's general ones. This genome's genes are matched to them by orthology.

[Reactions]
O-1-Alk-1-enyl-2-acyl-sn-glycero-3-phosphoethanolamine => 1-(1-Alkenyl)-sn-glycero-3-phosphoethanolamine. O-1-Alk-1-enyl-2-acyl-sn-glycero-3-phosphoethanolamine + H2O <=> 1-(1-Alkenyl)-sn-glycero-3-phosphoethanolamine + Carboxylate (R07379, EC 3.1.1.4). Catalysed by secretory phospholipase A2: CHLNCDRAFT_142560; TAG lipase / steryl ester hydrolase / phospholipase A2 / LPA acyltransferase: CHLNCDRAFT_142167, CHLNCDRAFT_144397.
O-1-Alk-1-enyl-2-acyl-sn-glycero-3-phosphoethanolamine <=> 1-Alkenyl-2-acylglycerol. O-1-Alk-1-enyl-2-acyl-sn-glycero-3-phosphoethanolamine + CMP <=> 1-Alkenyl-2-acylglycerol + CDP-ethanolamine (R07384, EC 2.7.8.1). Catalysed by ethanolaminephosphotransferase: CHLNCDRAFT_57872.
2-Acetyl-1-alkyl-sn-glycero-3-phosphocholine => 1-Organyl-2-lyso-sn-glycero-3-phosphocholine. 2-Acetyl-1-alkyl-sn-glycero-3-phosphocholine + H2O <=> 1-Organyl-2-lyso-sn-glycero-3-phosphocholine + Acetate (R04452, EC 3.1.1.47). Catalysed by platelet-activating factor acetylhydrolase: CHLNCDRAFT_57542.
1-Organyl-2-lyso-sn-glycero-3-phosphocholine => 2-Acetyl-1-alkyl-sn-glycero-3-phosphocholine. Acetyl-CoA + 1-Organyl-2-lyso-sn-glycero-3-phosphocholine <=> CoA + 2-Acetyl-1-alkyl-sn-glycero-3-phosphocholine (R03437, EC 2.3.1.67). Catalysed by lysophosphatidylcholine acyltransferase / lyso-PAF acetyltransferase: CHLNCDRAFT_135018; lysophospholipid acyltransferase: CHLNCDRAFT_20761.
1-Organyl-2-lyso-sn-glycero-3-phosphocholine => 1-Radyl-2-acyl-sn-glycero-3-phosphocholine. Acyl-CoA + 1-Organyl-2-lyso-sn-glycero-3-phosphocholine <=> CoA + 1-Radyl-2-acyl-sn-glycero-3-phosphocholine (R03438, EC 2.3.1.23). Catalysed by lysophosphatidylcholine acyltransferase / lyso-PAF acetyltransferase: CHLNCDRAFT_135018.
1-Radyl-2-acyl-sn-glycero-3-phosphocholine => 1-Organyl-2-lyso-sn-glycero-3-phosphocholine. 1-Radyl-2-acyl-sn-glycero-3-phosphocholine + H2O <=> 1-Organyl-2-lyso-sn-glycero-3-phosphocholine + Carboxylate (R07387, EC 3.1.1.4). Catalysed by secretory phospholipase A2: CHLNCDRAFT_142560; TAG lipase / steryl ester hydrolase / phospholipase A2 / LPA acyltransferase: CHLNCDRAFT_142167, CHLNCDRAFT_144397.
2-Acyl-1-alkyl-sn-glycero-3-phosphate => 1-Alkyl-2-acylglycerol. 2-Acyl-1-alkyl-sn-glycero-3-phosphate + H2O <=> 1-Alkyl-2-acylglycerol + Orthophosphate (R04162, EC 3.1.3.4). Catalysed by phospholipid phosphatase: CHLNCDRAFT_136211.
1-Alkyl-2-acylglycerol => 1-Alkyl-2-acylglycerophosphoethanolamine. CDP-ethanolamine + 1-Alkyl-2-acylglycerol <=> CMP + 1-Alkyl-2-acylglycerophosphoethanolamine (R06364, EC 2.7.8.1). Catalysed by ethanolaminephosphotransferase: CHLNCDRAFT_57872.
1-Alkyl-2-acylglycerol => Galactosyl-1-alkyl-2-acylglycerol. 1-Alkyl-2-acylglycerol + UDP-alpha-D-galactose <=> Galactosyl-1-alkyl-2-acylglycerol + UDP (R10804, EC 2.4.1.47). Catalysed by ceramide galactosyltransferase: CHLNCDRAFT_140490.

This pathway is Ether lipid metabolism - Chlorella variabilis.
KEGG pathway cvr00565
Class: Metabolism > Lipid metabolism
